Molybdopterin biosynthesis in Clostridium puniceum

Class: Cofactor biosynthesis. Proteins placed by automatic annotation (unreviewed entries).

Member: molybdopterin molybdotransferase (EC 2.10.1.1). Genes: cinA_2 (CLPUN_25770, A0A1S8TGE4)
  adenylyl-molybdopterin + molybdate = Mo-molybdopterin + AMP + H(+) [RHEA:35047]
Member: GTP 3',8-cyclase (EC 4.1.99.22). Genes: moaA_2 (CLPUN_25750, A0A1S8THI0)
  GTP + AH2 + S-adenosyl-L-methionine = (8S)-3',8-cyclo-7,8-dihydroguanosine 5'-triphosphate + 5'-deoxyadenosine + L-methionine + A + H(+) [RHEA:49576]
Member: cyclic pyranopterin monophosphate synthase (EC 4.6.1.17). Genes: moaC (CLPUN_25740, A0A1S8TGW0)
  (8S)-3',8-cyclo-7,8-dihydroguanosine 5'-triphosphate = cyclic pyranopterin phosphate + diphosphate [RHEA:49580]
Other members. Genes: mog (CLPUN_25760, A0A1S8TGS1)
